Tryptophan metabolism - Haematospirillum jordaniae
KEGG pathway hjo00380
Organism: Haematospirillum jordaniae (Prokaryotes > Bacteria > Alphaproteobacteria > Haematospirillum)
Genes are placed on KEGG's reference pathway by orthology. The organism may not use every step.
Class: Metabolism > Amino acid metabolism

## Reactions
- 2-Oxoadipate => Glutaryl-CoA. 2-Oxoadipate + CoA + NAD+ <=> Glutaryl-CoA + CO2 + NADH + H+ (R01933, EC 1.2.1.-). Catalysed by dihydrolipoyl dehydrogenase: AY555_04780, AY555_08090; 2-oxoglutarate dehydrogenase E2 component (dihydrolipoamide succinyltransferase): AY555_04775.
- Crotonoyl-CoA => (S)-3-Hydroxybutanoyl-CoA. (S)-3-Hydroxybutanoyl-CoA <=> Crotonoyl-CoA + H2O (R03026, EC 4.2.1.17). Catalysed by enoyl-CoA hydratase: AY555_04425.
- Acetoacetyl-CoA => Acetyl-CoA. 2 Acetyl-CoA <=> CoA + Acetoacetyl-CoA (R00238, EC 2.3.1.9). Catalysed by acetyl-CoA C-acetyltransferase: AY555_00765, AY555_01250, AY555_01905.
